One subsystem of AGORA2 Collinsella aerofaciens ERR2230156, a genome-scale metabolic model of Collinsella aerofaciens ERR2230156, version 2.01: 24 reactions and 10 genes.

- ATP + Cobinamide + H+ ⇌ Adenosyl cobinamide + triphosphate(5-) in the cytosol. Cobinamide adenyltransferase (EC 2.5.1.17), encoded by ERR2230156.contigs.RAST.CDS.1971.
- Adenosyl cobinamide + ATP → Adenosyl cobinamide phosphate + ADP + H+ in the cytosol. Adenosyl cobinamide kinase (EC 2.7.1.156), encoded by ERR2230156.contigs.RAST.CDS.1965.
- Adenosyl cobinamide phosphate + GTP + H+ → Adenosine-GDP-cobinamide + Diphosphate in the cytosol. Adenosyl cobinamide phosphate guanyltransferase (EC 2.7.1.156), encoded by ERR2230156.contigs.RAST.CDS.1965.
- Adenosine-GDP-cobinamide + N1-(alpha-D-ribosyl)-5,6-dimethylbenzimidazole → Adenosylcobalamin + GMP + H+ in the cytosol. Adenosylcobalamin 5-phosphate synthase (EC 3.1.3.73), encoded by ERR2230156.contigs.RAST.CDS.1966.
- Adenosyl cobinamide + GTP → Adenosyl cobinamide phosphate + GDP + H+ in the cytosol. Adenosyl cobinamide kinase (GTP) (EC 2.7.1.156), encoded by ERR2230156.contigs.RAST.CDS.1965.
- cobalt-precorrin 8 ⇌ Cobyrinate in the cytosol. precorrin-8X methylmutase (EC 5.4.1.2), encoded by ERR2230156.contigs.RAST.CDS.1972.
- 2 S-Adenosyl-L-methionine + Coproporphyrinogen III → 2 CO2 + 2 5-Deoxyadenosine + 2 L-methionine + Protoporphyrinogen IX in the cytosol. Oxygen Independent coproporphyrinogen-III oxidase (EC 1.3.99.22), no gene assigned.
- 3 Fumarate + Protoporphyrinogen IX → Protoporphyrin + 3 Succinate in the cytosol. protoporphyrinogen oxidase (anaerobic) (EC 1.3.3.4), no gene assigned.
- ATP + Cob(I)yrinate a,c diamide + H+ → Adenosyl cobyrinate diamide + triphosphate(5-) in the cytosol. cob(I)yrinic acid a,c-diamide adenosyltransferase (EC 2.5.1.17), encoded by ERR2230156.contigs.RAST.CDS.1971.
- Adenosyl cobyrinate diamide + 4 ATP + 4 L-glutamine + 4 H2O → adenosyl-cobyric acid + 4 ADP + 4 L-glutamate + 4 H+ + 4 phosphate in the cytosol. adenosylcobyric acid synthase (glutamine-hydrolysing) (EC 6.3.5.10), encoded by ERR2230156.contigs.RAST.CDS.1970.
- adenosyl-cobyric acid + 1-Aminopropan-2-ol + ATP → Adenosyl cobinamide + ADP + H+ + phosphate in the cytosol. adenosylcobinamide-phosphate synthase (EC 6.3.1.10), encoded by ERR2230156.contigs.RAST.CDS.1968.
- adenosyl-cobyric acid + D-1-Aminopropan-2-ol O-phosphate + ATP → Adenosyl cobinamide phosphate + ADP + H+ + phosphate in the cytosol. adenosylcobinamide-phosphate synthase (EC 6.3.1.10), encoded by ERR2230156.contigs.RAST.CDS.1968.
- S-Adenosyl-L-methionine + Precorrin 3B → S-Adenosyl-L-homocysteine + 3 H+ + Precorrin 4 in the cytosol. precorrin-3B C17-methyltransferase (EC 2.1.1.131), encoded by ERR2230156.contigs.RAST.CDS.1961.
- S-Adenosyl-L-methionine + Precorrin 4 → S-Adenosyl-L-homocysteine + H+ + Precorrin 5 in the cytosol. precorrin-4 C11-methyltransferase (EC 2.1.1.133), encoded by ERR2230156.contigs.RAST.CDS.1957.
- H+ + Precorrin 8 → Hydrogenobyrinate in the cytosol. precorrin-8X methylmutase (EC 5.4.1.2), encoded by ERR2230156.contigs.RAST.CDS.1972.
- N1-(5-Phospho-alpha-D-ribosyl)-5,6-dimethylbenzimidazole + H2O → phosphate + N1-(alpha-D-ribosyl)-5,6-dimethylbenzimidazole in the cytosol. alpha-ribazole 5-phosphate phosphatase (EC 3.1.3.-), no gene assigned.
- 2 S-Adenosyl-L-methionine + Uroporphyrinogen III → 2 S-Adenosyl-L-homocysteine + dihydrosirohydrochlorin + H+ in the cytosol. uroporphyrinogen methyltransferase (EC 2.1.1.107), no gene assigned.
- S-Adenosyl-L-methionine + dihydrosirohydrochlorin → S-Adenosyl-L-homocysteine + H+ + Precorrin 3 A in the cytosol. precorrin-2 C20-methyltransferase (EC 2.1.1.130), encoded by ERR2230156.contigs.RAST.CDS.1959.
- dihydrosirohydrochlorin + NAD+ → H+ + NADH + sirohydrochlorin in the cytosol. sirohydrochlorin dehydrogenase (NAD) (EC 1.3.1.76, 2.1.1.107), no gene assigned.
- Co2+ + sirohydrochlorin → cobalt-precorrin 2 + H+ in the cytosol. sirohydrochlorin cobaltochelatase, irreversible (EC 4.99.1.3), encoded by ERR2230156.contigs.RAST.CDS.1956.
- S-Adenosyl-L-methionine + cobalt-precorrin 2 → S-Adenosyl-L-homocysteine + cobalt-precorrin 3 + H+ in the cytosol. precorrin-2 C20-methyltransferase (EC 2.1.1.130), encoded by ERR2230156.contigs.RAST.CDS.1959.
- S-Adenosyl-L-methionine + cobalt-precorrin 3 → S-Adenosyl-L-homocysteine + cobalt-precorrin 4 in the cytosol. precorrin-3B C17-methyltransferase (EC 2.1.1.131), encoded by ERR2230156.contigs.RAST.CDS.1961.
- S-Adenosyl-L-methionine + cobalt-precorrin 4 → S-Adenosyl-L-homocysteine + cobalt-precorrin 5 + H+ in the cytosol. precorrin-4 C11-methyltransferase (EC 2.1.1.133), encoded by ERR2230156.contigs.RAST.CDS.1957.
- Fe2+ + sirohydrochlorin → 3 H+ + Siroheme in the cytosol. sirohydrochlorin ferrochelatase (EC 2.1.1.107, 1.3.1.76, 4.99.1.4), no gene assigned.

Genes: ERR2230156.contigs.RAST.CDS.1965, ERR2230156.contigs.RAST.CDS.1968, ERR2230156.contigs.RAST.CDS.1970, ERR2230156.contigs.RAST.CDS.1966, ERR2230156.contigs.RAST.CDS.1971, ERR2230156.contigs.RAST.CDS.1959, ERR2230156.contigs.RAST.CDS.1961, ERR2230156.contigs.RAST.CDS.1957, ERR2230156.contigs.RAST.CDS.1972, ERR2230156.contigs.RAST.CDS.1956

Subsystem: Vitamin B12 metabolism